Organism: Quercus lobata

Inferred computationally, by protein orthology, from the curated rice pathway; names of forms and residue numbers follow that pathway's proteins.

Steps:

Step 1: pantoyl lactone+beta-alanine->pantothenate
Equation: pantoyl lactone + b-Ala → PanK
Location: cytosol
Catalysed by: PANC, pantoate-beta-alanine ligase activity (EC 6.3.2.1)
Where:
  pantoyl lactone = (R)-pantolactone
  b-Ala = beta-alanine zwitterion
  PanK = (R)-pantothenate
Leads on, in another pathway, to: Pantothenate kinase

Members (1): PANC

Name of the pathway: Pantothenate biosynthesis III
Plant Reactome R-QLO-1119568; GO: pantothenate biosynthetic process (GO:0015940)

Parent pathway: Cofactor biosyntheses